# Saccharomyces eubayanus UCD646

Carbohydrate-active enzymes of this genome, by CAZy family (locus or protein name [GenBank protein]).
Taxonomy ID: 1080349
Lineage: cellular organisms; Eukaryota; Opisthokonta; Fungi; Dikarya; Ascomycota; saccharomyceta; Saccharomycotina; Saccharomycetes; Saccharomycetales; Saccharomycetaceae; Saccharomyces
Glycoside Hydrolases (GH) in 63 proteins; GlycosylTransferases (GT) in 70 proteins; Carbohydrate Esterases (CE) in 2 proteins; Auxiliary Activitys (AA) in 7 proteins; Carbohydrate-Binding Modules (CBM) in 14 proteins

GH5
  SEUBUCD646_0D02670 (U6460d02670) [CAI1944711.1]
  SEUBUCD646_0B03740 (U6460b03740) [CAI1873322.1]
  SEUBUCD646_0H02310 (U6460h02310) [CAI2041034.1]
  SEUBUCD646_0L03480 (U6460l03480) [CAI1620924.1]
  SEUBUCD646_0I01800 (U6460i01800) [CAI2051762.1]
GH13
  SEUBUCD646_0B00130 (U6460b00130) [CAI1835472.1]
  SEUBUCD646_0B00160 (U6460b00160) (fragment) [CAI1835591.1]
  SEUBUCD646_0B00150 (U6460b00150) [CAI1835588.1]
  SEUBUCD646_0E02760 (U6460e02760) [CAI1995142.1]
  SEUBUCD646_0M00120 (U6460m00120) (fragment) [CAI1638494.1]
  SEUBUCD646_0P00120 (U6460p00120) [CAI1775139.1]
  SEUBUCD646_0P00170 (U6460p00170) (fragment) [CAI1775800.1]
  SEUBUCD646_0P00140 (U6460p00140) [CAI1775336.1]
GH13+GH133
  SEUBUCD646_0P04440 (U6460p04440) [CAI1824243.1]
GH15
  SEUBUCD646_0I00790 (U6460i00790) [CAI2048850.1]
GH16
  SEUBUCD646_0G04390 (U6460g04390) [CAI2028035.1]
  SEUBUCD646_0P04200 (U6460p04200) [CAI1821620.1]
  SEUBUCD646_0G03970 (U6460g03970) [CAI2026213.1]
GH17
  SEUBUCD646_0G05210 (U6460g05210) [CAI2031613.1]
  SEUBUCD646_0M04430 (U6460m04430) [CAI1688239.1]
  SEUBUCD646_0G02360 (U6460g02360) [CAI2019038.1]
  SEUBUCD646_0G05240 (U6460g05240) [CAI2031754.1]
GH18
  SEUBUCD646_0B04760 (U6460b04760) [CAI1884522.1]
GH18+CBM19
  SEUBUCD646_0L03350 (U6460l03350) [CAI1619536.1]
GH27
  SEUBUCD646_0J03470 (U6460j03470) [CAI1547691.1]
GH28
  SEUBUCD646_0G00100 (U6460g00100) [CAI2005117.1]
  SEUBUCD646_0N03840 (U6460n03840) [CAI1732925.1]
  SEUBUCD646_0J03450 (U6460j03450) [CAI1547530.1]
GH31
  SEUBUCD646_0D04330 (U6460d04330) [CAI1961387.1]
GH32
  SEUBUCD646_0I00170 (U6460i00170) [CAI2047078.1]
GH37
  SEUBUCD646_0D02350 (U6460d02350) [CAI1941331.1]
  SEUBUCD646_0B01200 (U6460b01200) [CAI1846574.1]
GH38
  SEUBUCD646_0G01220 (U6460g01220) [CAI2012721.1]
GH47
  SEUBUCD646_0O03720 (U6460o03720) [CAI1772901.1]
  SEUBUCD646_0J03210 (U6460j03210) [CAI1544998.1]
  SEUBUCD646_0L01240 (U6460l01240) [CAI1596191.1]
  SEUBUCD646_0J03220 (U6460j03220) [CAI1545001.1]
GH63
  SEUBUCD646_0G02370 (U6460g02370) [CAI2019089.1]
GH65
  SEUBUCD646_0P03040 (U6460p03040) [CAI1808197.1]
GH72
  SEUBUCD646_0O00310 (U6460o00310) [CAI1735741.1]
  SEUBUCD646_0M03530 (U6460m03530) [CAI1678110.1]
  SEUBUCD646_0O01310 (U6460o01310) [CAI1746507.1]
GH72+CBM43
  SEUBUCD646_0M04460 (U6460m04460) [CAI1688614.1]
  SEUBUCD646_0L03850 (U6460l03850) [CAI1625270.1]
GH76
  SEUBUCD646_0M03760 (U6460m03760) [CAI1680669.1]
  SEUBUCD646_0K01750 (U6460k01750) [CAI1567938.1]
GH81
  SEUBUCD646_0G00120 (U6460g00120) [CAI2005295.1]
  SEUBUCD646_0N03810 (U6460n03810) [CAI1732634.1]
  SEUBUCD646_0L02070 (U6460l02070) [CAI1605477.1]
GH132
  SEUBUCD646_0J00980 (U6460j00980) [CAI1522687.1]
  SEUBUCD646_0M03820 (U6460m03820) [CAI1681469.1]
  SEUBUCD646_0N02520 (U6460n02520) [CAI1718657.1]
  SEUBUCD646_0K02590 (U6460k02590) [CAI1577358.1]
  SEUBUCD646_0I00560 (U6460i00560) [CAI2048183.1]
GHnc
  SEUBUCD646_0D02890 (U6460d02890) (fragment) [CAI1946830.1]
  SEUBUCD646_0B06160 (U6460b06160) [CAI1899277.1]
  SEUBUCD646_0C00280 (U6460c00280) [CAI1902513.1]
  SEUBUCD646_0B01850 (U6460b01850) [CAI1853458.1]
  SEUBUCD646_0M03340 (U6460m03340) [CAI1675860.1]
GT1
  SEUBUCD646_0D02820 (U6460d02820) [CAI1946107.1]
  SEUBUCD646_0G02190 (U6460g02190) [CAI2018141.1]
  SEUBUCD646_0L02490 (U6460l02490) [CAI1609682.1]
GT2
  SEUBUCD646_0D02500 (U6460d02500) [CAI1942860.1]
  SEUBUCD646_0B01390 (U6460b01390) [CAI1848494.1]
  SEUBUCD646_0P00630 (U6460p00630) [CAI1781032.1]
  SEUBUCD646_0P04430 (U6460p04430) [CAI1824241.1]
  SEUBUCD646_0N01360 (U6460n01360) [CAI1706071.1]
GT3
  SEUBUCD646_0F00710 (U6460f00710) [CAI2000644.1]
  SEUBUCD646_0L03120 (U6460l03120) [CAI1616948.1]
GT4
  SEUBUCD646_0G02040 (U6460g02040) [CAI2017444.1]
  SEUBUCD646_0N02680 (U6460n02680) [CAI1720452.1]
  SEUBUCD646_0P01130 (U6460p01130) [CAI1786603.1]
GT8
  SEUBUCD646_0H03470 (U6460h03470) [CAI2044848.1]
  SEUBUCD646_0K02740 (U6460k02740) [CAI1579318.1]
  SEUBUCD646_0J00780 (U6460j00780) [CAI1521026.1]
GT15
  SEUBUCD646_0D04050 (U6460d04050) [CAI1958449.1]
  SEUBUCD646_0D04120 (U6460d04120) [CAI1959119.1]
  SEUBUCD646_0B05810 (U6460b05810) [CAI1895452.1]
  SEUBUCD646_0H01480 (U6460h01480) [CAI2037910.1]
  SEUBUCD646_0K02770 (U6460k02770) [CAI1579580.1]
  SEUBUCD646_0I00920 (U6460i00920) [CAI2049216.1]
  SEUBUCD646_0J00760 (U6460j00760) [CAI1520918.1]
  SEUBUCD646_0N02890 (U6460n02890) [CAI1722543.1]
  SEUBUCD646_0P02290 (U6460p02290) [CAI1799632.1]
GT20
  SEUBUCD646_0B02040 (U6460b02040) [CAI1855336.1]
  SEUBUCD646_0D03360 (U6460d03360) [CAI1951549.1]
  SEUBUCD646_0M00470 (U6460m00470) [CAI1642697.1]
  SEUBUCD646_0M03970 (U6460m03970) [CAI1683249.1]
GT22
  SEUBUCD646_0N03430 (U6460n03430) [CAI1728812.1]
  SEUBUCD646_0H01920 (U6460h01920) [CAI2039608.1]
  SEUBUCD646_0G01340 (U6460g01340) [CAI2013512.1]
  SEUBUCD646_0N01120 (U6460n01120) [CAI1703155.1]
GT24
  SEUBUCD646_0H03600 (U6460h03600) [CAI2045240.1]
GT32
  SEUBUCD646_0D03690 (U6460d03690) [CAI1954736.1]
  SEUBUCD646_0G02260 (U6460g02260) [CAI2018520.1]
  SEUBUCD646_0P02260 (U6460p02260) [CAI1799288.1]
  SEUBUCD646_0J02680 (U6460j02680) [CAI1539561.1]
GT33
  SEUBUCD646_0D03210 (U6460d03210) [CAI1949987.1]
GT34
  SEUBUCD646_0B03590 (U6460b03590) [CAI1871456.1]
  SEUBUCD646_0J00380 (U6460j00380) [CAI1517756.1]
GT35
  SEUBUCD646_0P04210 (U6460p04210) [CAI1821735.1]
GT39
  SEUBUCD646_0A00540 (U6460a00540) [CAI1830403.1]
  SEUBUCD646_0D01510 (U6460d01510) [CAI1932585.1]
  SEUBUCD646_0D01520 (U6460d01520) [CAI1932685.1]
  SEUBUCD646_0B04150 (U6460b04150) [CAI1877651.1]
  SEUBUCD646_0G04480 (U6460g04480) [CAI2028464.1]
  SEUBUCD646_0H03480 (U6460h03480) [CAI2044884.1]
  SEUBUCD646_0J03340 (U6460j03340) [CAI1546152.1]
  SEUBUCD646_0O03690 (U6460o03690) [CAI1772498.1]
GT48
  SEUBUCD646_0G02610 (U6460g02610) [CAI2020122.1]
  SEUBUCD646_0M04450 (U6460m04450) [CAI1688509.1]
  SEUBUCD646_0L03840 (U6460l03840) [CAI1625173.1]
GT50
  SEUBUCD646_0J02120 (U6460j02120) [CAI1533460.1]
GT57
  SEUBUCD646_0H01210 (U6460h01210) [CAI2036848.1]
  SEUBUCD646_0O01680 (U6460o01680) [CAI1749908.1]
GT58
  SEUBUCD646_0B00430 (U6460b00430) [CAI1838529.1]
GT59
  SEUBUCD646_0G04730 (U6460g04730) [CAI2029488.1]
GT62
  SEUBUCD646_0E00470 (U6460e00470) [CAI1972289.1]
  SEUBUCD646_0P02320 (U6460p02320) [CAI1800058.1]
  SEUBUCD646_0M00320 (U6460m00320) [CAI1640835.1]
GT66
  SEUBUCD646_0G02410 (U6460g02410) [CAI2019292.1]
GT71
  SEUBUCD646_0G00220 (U6460g00220) [CAI2006099.1]
  SEUBUCD646_0E02740 (U6460e02740) [CAI1995027.1]
  SEUBUCD646_0E00800 (U6460e00800) [CAI1975450.1]
  SEUBUCD646_0B01310 (U6460b01310) [CAI1847761.1]
  SEUBUCD646_0J00350 (U6460j00350) [CAI1517505.1]
  SEUBUCD646_0N03750 (U6460n03750) [CAI1732018.1]
  SEUBUCD646_0I01580 (U6460i01580) [CAI2051148.1]
GT76
  SEUBUCD646_0B01230 (U6460b01230) [CAI1846857.1]
CE4
  SEUBUCD646_0L03560 (U6460l03560) [CAI1621969.1]
  SEUBUCD646_0L03540 (U6460l03540) [CAI1621697.1]
AA1
  SEUBUCD646_0B06020 (U6460b06020) [CAI1897794.1]
  SEUBUCD646_0F00190 (U6460f00190) [CAI1996180.1]
  SEUBUCD646_0M01970 (U6460m01970) [CAI1659527.1]
AA2
  SEUBUCD646_0K02820 (U6460k02820) [CAI1580209.1]
AA6
  SEUBUCD646_0B01650 (U6460b01650) [CAI1851408.1]
  SEUBUCD646_0D02630 (U6460d02630) [CAI1944249.1]
  SEUBUCD646_0C00740 (U6460c00740) [CAI1907504.1]
CBM18+GH16
  SEUBUCD646_0E00430 (U6460e00430) [CAI1971954.1]
  SEUBUCD646_0L02710 (U6460l02710) [CAI1612219.1]
CBM21
  SEUBUCD646_0E01400 (U6460e01400) [CAI1981509.1]
  SEUBUCD646_0L03250 (U6460l03250) [CAI1618408.1]
  SEUBUCD646_0I01270 (U6460i01270) [CAI2050241.1]
  SEUBUCD646_0H02200 (U6460h02200) [CAI2040704.1]
CBM48
  SEUBUCD646_0E01100 (U6460e01100) [CAI1978222.1]
  SEUBUCD646_0N01520 (U6460n01520) [CAI1707650.1]
  SEUBUCD646_0O03120 (U6460o03120) [CAI1766649.1]
  SEUBUCD646_0G00750 (U6460g00750) [CAI2009679.1]
CBM48+GH13
  SEUBUCD646_0E00590 (U6460e00590) [CAI1973432.1]